Organism: Saccharum spontaneum
Source: MapMan bin assignment (PLAZA 5.0)

Genes assigned to this bin (85):
Sspon.01G0000150-1A, Sspon.01G0000150-2B, Sspon.01G0000150-3D, Sspon.01G0021890-1A, Sspon.01G0021890-1P, Sspon.01G0021890-2B, Sspon.01G0021890-3C, Sspon.01G0021890-4D, Sspon.01G0021900-3C, Sspon.01G0036150-1B, Sspon.01G0036150-2D, Sspon.01G0047380-1B, Sspon.01G0047380-1P, Sspon.01G0047380-2C, Sspon.02G0005320-1A, Sspon.02G0005320-2B, Sspon.02G0005320-3C, Sspon.02G0005320-4D, Sspon.02G0014670-1A, Sspon.02G0014670-2B, Sspon.02G0014670-3C, Sspon.02G0014670-4D, Sspon.02G0016640-1A, Sspon.02G0016640-2D, Sspon.02G0022490-1A,
Sspon.02G0022490-2B, Sspon.02G0022490-3C, Sspon.02G0022490-4D, Sspon.02G0026170-2B, Sspon.02G0026180-3C, Sspon.02G0038880-1B, Sspon.02G0038880-2C, Sspon.03G0012960-1A, Sspon.03G0012960-2B, Sspon.03G0012960-3C, Sspon.04G0009950-1A, Sspon.04G0009950-1P, Sspon.04G0009950-2D, Sspon.04G0017810-1A, Sspon.04G0017810-1P, Sspon.04G0017810-2B, Sspon.04G0021870-1B, Sspon.04G0021870-1P, Sspon.04G0021870-2D, Sspon.04G0025120-1B, Sspon.04G0025120-2C, Sspon.04G0025120-3D, Sspon.05G0010120-1P, Sspon.05G0010120-2B, Sspon.05G0010120-2P,
Sspon.05G0010120-3D, Sspon.05G0010160-1P, Sspon.05G0010160-1T, Sspon.05G0010160-2B, Sspon.05G0010160-3C, Sspon.05G0010160-4D, Sspon.05G0010180-1A, Sspon.05G0010180-1P, Sspon.05G0010180-2B, Sspon.05G0010180-2P, Sspon.05G0010180-3C, Sspon.05G0010180-4D, Sspon.05G0015270-1T, Sspon.05G0015270-2B, Sspon.05G0015270-2T, Sspon.05G0015270-3C, Sspon.05G0015270-3T, Sspon.05G0015270-4D, Sspon.05G0025470-1B, Sspon.05G0025470-2C, Sspon.05G0032620-1C, Sspon.06G0016360-1A, Sspon.06G0016360-2C, Sspon.06G0023420-1B, Sspon.06G0023420-1P,
Sspon.06G0023420-2C, Sspon.07G0007060-1A, Sspon.07G0007060-1P, Sspon.07G0007060-2B, Sspon.07G0007060-3C, Sspon.07G0008430-1A, Sspon.07G0008430-2D, Sspon.08G0015770-1A, Sspon.08G0015770-2B, Sspon.08G0015770-3D

MapMan bin: Solute transport > carrier-mediated transport > MFS superfamily > SP family > monosaccharide transporter (STP)
Identifier: 24.2.2.1.6
Parent bin: Solute transport > carrier-mediated transport > MFS superfamily > SP family
